Creatine biosynthesis in Cathartes aura

Class: Amine and polyamine biosynthesis. Proteins placed by automatic annotation (unreviewed entries).

Sub-pathway: creatine from L-arginine and glycine
Step 1 of 2: glycine amidinotransferase (EC 2.1.4.1). Genes: N323_04263 (A0A091L1I3)
  L-arginine + glycine = guanidinoacetate + L-ornithine [RHEA:13201]
